Cellular respiration > oxidative phosphorylation > NADH dehydrogenase complex > module P (proton translocation)
Lupinus albus, MapMan bin assignment (PLAZA 5.0)

Identifier: 2.4.1.3
Parent bin: Cellular respiration > oxidative phosphorylation > NADH dehydrogenase complex
Child terms with annotated genes: Cellular respiration > oxidative phosphorylation > NADH dehydrogenase complex > module P (proton translocation) > component ND3/NQO7 (3); Cellular respiration > oxidative phosphorylation > NADH dehydrogenase complex > module P (proton translocation) > component ND4L/NQO11 (2); Cellular respiration > oxidative phosphorylation > NADH dehydrogenase complex > module P (proton translocation) > component ND5/NQO12 (1); Cellular respiration > oxidative phosphorylation > NADH dehydrogenase complex > module P (proton translocation) > component ND6/NQO10 (4)

Cellular respiration > oxidative phosphorylation > NADH dehydrogenase complex > module P (proton translocation) > component ND3/NQO7 (3):
Lalb_Chr00c24g0406971, Lalb_Chr03g0038871, Lalb_Chr17g0337401

Cellular respiration > oxidative phosphorylation > NADH dehydrogenase complex > module P (proton translocation) > component ND4L/NQO11 (2):
Lalb_Chr00c21g0405851, Lalb_Chr00c24g0407001

Cellular respiration > oxidative phosphorylation > NADH dehydrogenase complex > module P (proton translocation) > component ND5/NQO12 (1):
Lalb_Chr17g0337371

Cellular respiration > oxidative phosphorylation > NADH dehydrogenase complex > module P (proton translocation) > component ND6/NQO10 (4):
- Lalb_Chr00c51g0413121
- Lalb_Chr00c39g0409031
- Lalb_Chr00c21g0406031
- Lalb_Chr00c39g0409211
